UDP-N-acetyl-alpha-D-glucosamine biosynthesis in Phormidium nigroviride PCC 7112

Class: Nucleotide-sugar biosynthesis. Proteins placed by automatic annotation (unreviewed entries).

Sub-pathway: UDP-N-acetyl-alpha-D-glucosamine from N-acetyl-alpha-D-glucosamine 1-phosphate
Step 1 of 1: UDP-N-acetylglucosamine diphosphorylase (EC 2.7.7.23); glucosamine-1-phosphate N-acetyltransferase (EC 2.3.1.157). Genes: glmU (Osc7112_4125, K9VK31)
  N-acetyl-alpha-D-glucosamine 1-phosphate + UTP + H(+) = UDP-N-acetyl-alpha-D-glucosamine + diphosphate [RHEA:13509]
  alpha-D-glucosamine 1-phosphate + acetyl-CoA = N-acetyl-alpha-D-glucosamine 1-phosphate + CoA + H(+) [RHEA:13725]
